External stimuli response > gravity
Pisum sativum, MapMan bin assignment (PLAZA 5.0)

Identifier: 26.3
Parent bin: External stimuli response
Child terms with annotated genes: External stimuli response > gravity > sensing and signalling (16)

External stimuli response > gravity > sensing and signalling (16):
- Psat4g167720
- Psat3g116720
- Psat6g194080
- Psat6g225760
- Psat1g139680
- Psat0s280g0040
- Psat5g017720
- Psat1g099400
- Psat2g135120
- Psat0s2268g0040
- Psat6g069240
- Psat2g112160
- Psat3g185960
- Psat5g290440
- Psat4g120640
- Psat3g162720
